One subsystem of EMBL GEMs Chelatococcus sambhunathii DSM 18167, a genome-scale metabolic model of Chelatococcus sambhunathii DSM 18167: 4 reactions and 6 genes.
The model file names no subsystems; reactions are grouped by the subsystem or pathway that their identifiers have in BiGG, VMH, KEGG or MetaCyc, so a group may be only a fragment of its pathway.

1. Glycerol-3-phosphate dehydrogenase (FAD), EC 1.1.99.5
   Flavin adenine dinucleotide oxidized + Glycerol 3-phosphate => Dihydroxyacetone phosphate + Flavin adenine dinucleotide reduced  (cytosol)
   Genes: WP_096335367.1

2. Gamma-hydroxybutyrate dehydrogenase (NADPH), EC 1.1.1.-, 1.1.1.
   H+ + Nicotinamide adenine dinucleotide phosphate - reduced + Succinic semialdehyde <=> Gamma-hydroxybutyrate + Nicotinamide adenine dinucleotide phosphate  (cytosol)
   Genes: WP_072249429.1

3. Inositol 2-dehydrogenase, EC 1.1.1.18
   Myo-Inositol + Nicotinamide adenine dinucleotide => H+ + Nicotinamide adenine dinucleotide - reduced + 2-Inosose  (cytosol)
   Genes: WP_055459138.1 or WP_055460141.1 or WP_055460145.1

4. Pyruvate,phosphate dikinase., EC 2.7.9.1
   ATP + Phosphate + Pyruvate => AMP + H+ + Phosphoenolpyruvate + Diphosphate  (cytosol)
   Genes: WP_055459211.1

Genes: WP_096335367.1, WP_072249429.1, WP_055459138.1, WP_055460141.1, WP_055460145.1, WP_055459211.1

Subsystem: Central Metabolism